Nitrogen metabolism - Thiocapsa bogorovii
KEGG pathway tbog00910
Organism: Thiocapsa bogorovii (Prokaryotes > Bacteria > other Gammaproteobacteria > Thiocapsa)
Genes are placed on KEGG's reference pathway by orthology. The organism may not use every step.
Class: Metabolism > Energy metabolism

The biological process of the nitrogen cycle is a complex interplay among different microorganisms catalyzing different reactions, where nitrogen is found in various oxidation states ranging from +5 in nitrate to -3 in ammonia. The core nitrogen cycle involves four reduction pathways and two oxidation pathways. Nitrogen fixation is the process of reducing atmospheric molecular nitrogen to ammonia, a biologically useful reduced form incorporated into amino acids and other vital compounds. The ability of fixing atmospheric nitrogen by the nitrogenase enzyme complex is present in restricted prokaryotes (diazotrophs). The other reduction pathways are assimilatory nitrate reduction and dissimilatory nitrate reduction both for conversion to ammonia, and denitrification. Denitrification is a respiration in which nitrate or nitrite is reduced as a terminal electron acceptor under low oxygen or anoxic conditions, producing gaseous nitrogen compounds (N2, NO and N2O) to the atmosphere. The two oxidation pathways are nitrification and anaerobic ammonium oxidation (anammox). Nitrification is the oxidation of ammonia (NH3) with oxygen into nitrite followed by the oxidation of nitrite into nitrate. The first step is performed by ammonia-oxidizing microorganisms (e.g., Nitrosomonas and Nitrosococcus) and the second step by nitrite-oxidizing microorganisms (e.g., Nitrobacter). Anammox is a biochemical process of oxidizing ammonium (NH4+) into dinitrogen gas (N2) using nitrite as an electron acceptor. It occurs in the anammoxosome, a membrane bound compartment inside the cytoplasm, of anammox bacteria (e.g., Planctomycetes).

Denitrification, nitrate => nitrogen (module M00529, partly present):
(1) Nitrate <=> Nitrite. Nitrite + Acceptor + H2O <=> Nitrate + Reduced acceptor (R00798, EC 1.7.99.-). Catalysed by nitrate reductase (cytochrome): napA (LT988_07705); nitrate reductase (cytochrome), electron transfer subunit: LT988_07690.
* Alternative to step 1: Nitrate => Nitrite. 2 Ferrocytochrome + Nitrate <=> 2 Ferricytochrome + Nitrite + H2O (R03071, EC 1.9.6.1). Catalysed by nitrate reductase (cytochrome): napA.
(2) Nitrite => Nitric oxide. Reaction R00783 or R00785. No gene is listed for this step.
(3) Nitric oxide => Nitrous oxide. Reaction R00294. No gene is listed for this step.
(4) Nitrous oxide => Nitrogen. Nitrogen + 2 Ferricytochrome c + H2O <=> Nitrous oxide + 2 Ferrocytochrome c + 2 H+ (R02804, EC 1.7.2.4). Catalysed by nitrous-oxide reductase: nosZ (LT988_09815).

Further reactions:
* Nitrogen => Ammonia. 16 ATP + Nitrogen + 8 Reduced ferredoxin + 8 H+ + 16 H2O <=> 16 Orthophosphate + 16 ADP + 8 Oxidized ferredoxin + 2 Ammonia + Hydrogen (R05185, EC 1.18.6.1). Catalysed by nitrogenase molybdenum-iron protein alpha chain: nifD (LT988_07975); nitrogenase iron protein NifH: nifH (LT988_07970); nitrogenase molybdenum-iron protein beta chain: nifK (LT988_07980).
* Hydroxylamine => Nitrite. Hydroxylamine + H2O + 4 Ferricytochrome c <=> Nitrite + 4 Ferrocytochrome c + 5 H+ (R10164, EC 1.7.2.6). Catalysed by hydroxylamine dehydrogenase: LT988_06870, LT988_19330.
* Nitrite => Ammonia. Ammonia + 3 NAD+ + 2 H2O <=> Nitrite + 3 NADH + 3 H+ (R00787, EC 1.7.1.4). Catalysed by nitrite reductase [NAD(P)H] small subunit: nirD (LT988_07740).
* Nitrite => Ammonia. Ammonia + 3 NADP+ + 2 H2O <=> Nitrite + 3 NADPH + 3 H+ (R00789, EC 1.7.1.4). Catalysed by nitrite reductase [NAD(P)H] small subunit: nirD.
* Ammonia => L-Glutamine. ATP + L-Glutamate + Ammonia <=> ADP + Orthophosphate + L-Glutamine (R00253, EC 6.3.1.2). Catalysed by glutamine synthetase: glnA (LT988_12800).
* L-Glutamate <=> Ammonia. L-Glutamate + NAD+ + H2O <=> 2-Oxoglutarate + Ammonia + NADH + H+ (R00243, EC 1.4.1.3). Catalysed by glutamate dehydrogenase (NAD(P)+): LT988_13545.
* L-Glutamate <=> Ammonia. L-Glutamate + NADP+ + H2O <=> 2-Oxoglutarate + Ammonia + NADPH + H+ (R00248, EC 1.4.1.13, 1.4.1.3, 1.4.1.4). Catalysed by glutamate dehydrogenase (NAD(P)+): LT988_13545; glutamate dehydrogenase (NADP+): gdhA (LT988_06845); glutamate synthase (NADPH) large chain: gltB (LT988_12960); glutamate synthase (NADPH) small chain: LT988_12955, LT988_22290.
* L-Glutamine => L-Glutamate. 2 L-Glutamate + NADP+ <=> L-Glutamine + 2-Oxoglutarate + NADPH + H+ (R00114, EC 1.4.1.13). Catalysed by glutamate synthase (NADPH) large chain: gltB; glutamate synthase (NADPH) small chain: LT988_12955, LT988_22290.
* CO2 => HCO3-. HCO3- + H+ <=> CO2 + H2O (R10092, EC 4.2.1.1). Catalysed by carbonic anhydrase: LT988_05870, LT988_06705, LT988_24385; carbonic anhydrase: LT988_19320, LT988_21160.
* HCO3- + Cyanate => Carbamate. Cyanate + H+ + HCO3- <=> CO2 + Carbamate (R03546, EC 4.2.1.104). Catalysed by cyanate lyase: cynS (LT988_09535).
* Hydroxylamine => Ammonia. Ammonia + NAD+ + H2O <=> Hydroxylamine + NADH + H+ (R00143, EC 1.7.99.1). Catalysed by hydroxylamine reductase: hcp (LT988_21165).

Other genes on the map:
* LT988_09550: ABC transporter substrate-binding protein [K15576]
* ntrB (LT988_09545): nitrate ABC transporter permease [K15577]
* LT988_09540: ABC transporter ATP-binding protein [K15578; EC 7.3.2.4]

Modules complete in this genome:
* Nitrogen fixation, nitrogen => ammonia (M00175)
